Prephenate biosynthesis in Phaeodactylum tricornutum CCAP 1055/1

Class: Metabolic intermediate biosynthesis. Proteins placed by automatic annotation (unreviewed entries).

Other members. Genes: PHATRDRAFT_43277 (B7FR81), PHATRDRAFT_bd417 (B7S3U0)
